L-arginine biosynthesis II (acetyl cycle)

Organism: Marchantia polymorpha
Source: MpolymorphaCyc enzyme list, placed on PMN pathways by enzyme name (computationally predicted pathway/genome database)

Reaction steps:
1. acetyl-CoA + L-glutamate => N-acetyl-L-glutamate + coenzyme A + H+ (EC 2.3.1.1; N-ACETYLTRANSFER-RXN)
   enzyme: N-acetylglutamate synthase, encoded by Mapoly0138s0041, Mapoly0082s0028, Mapoly0147s0030
2. N-acetyl-L-glutamate + ATP => N-acetylglutamyl-phosphate + ADP (EC 2.7.2.8; ACETYLGLUTKIN-RXN)
   enzyme: acetylglutamate kinase, encoded by Mapoly0031s0070
   follows step 5
3. H+ + N-acetylglutamyl-phosphate + NADPH => N-acetyl-L-glutamate 5-semialdehyde + NADP+ + phosphate (EC 1.2.1.38; N-ACETYLGLUTPREDUCT-RXN)
   enzyme: N-acetylglutamylphosphate reductase, encoded by Mapoly0036s0058
4. L-glutamate + N-acetyl-L-glutamate 5-semialdehyde <=> N-acetyl-L-ornithine + 2-oxoglutarate (EC 2.6.1.11; ACETYLORNTRANSAM-RXN)
   enzyme: N-acetylornithine aminotransferase, encoded by Mapoly0013s0064
5. L-glutamate + N-acetyl-L-ornithine => N-acetyl-L-glutamate + L-ornithine (EC 2.3.1.35; GLUTAMATE-N-ACETYLTRANSFERASE-RXN)
   enzyme: acetylornithine acetyltransferase, encoded by Mapoly0082s0028
6. 2 ATP + L-glutamine + hydrogen carbonate + H2O => L-glutamate + carbamoyl phosphate + 2 ADP + phosphate + 2 H+ (EC 6.3.5.5; CARBPSYN-RXN)
   enzyme: carbamoyl phosphate synthetase, encoded by Mapoly0126s0034, Mapoly0008s0155
7. L-ornithine + carbamoyl phosphate <=> H+ + L-citrulline + phosphate (EC 2.1.3.3; ORNCARBAMTRANSFER-RXN)
   enzyme: ornithine carbamoyltransferase, encoded by Mapoly0003s0042
   follows step 5
8. L-aspartate + L-citrulline + ATP => H+ + L-arginino-succinate + diphosphate + AMP (EC 6.3.4.5; ARGSUCCINSYN-RXN)
   enzyme: argininosuccinate synthase, encoded by Mapoly0038s0028
9. L-arginino-succinate => L-arginine + fumarate (EC 4.3.2.1; ARGSUCCINLYA-RXN)
   enzyme: argininosuccinate lyase, encoded by Mapoly0005s0193

Genes (11): Mapoly0138s0041, Mapoly0082s0028, Mapoly0147s0030, Mapoly0031s0070, Mapoly0036s0058, Mapoly0013s0064, Mapoly0126s0034, Mapoly0008s0155, Mapoly0003s0042, Mapoly0038s0028, Mapoly0005s0193

Identifier: ARGSYNBSUB-PWY
Pathway class: L-arginine Biosynthesis
Linked pathways: L-glutamate -> L-glutamate Biosynthesis
Evidence in the reference record: computational

Summary (from the reference record of this pathway):
In bacteria, fungi and plants, arginine is synthesized from ornithine. Ornithine can be formed either from the liner pathway (arginine biosynthesis I (via L-ornithine)), or from the cyclic pathway (depicted here). In the linear pathway, acetylornithine deacetylase (NAOD) is required for releasing ornithine from acetylornithine. NAOD activity has not been reported in plants. In the cyclic pathway, acetylornithine:N-acetylglutamate actyltransferase is required for releasing ornithine from acetylornithine. Arabidopsis homologs have been identified for catalyzing each of the steps in arginine biosynthesis. Yet, none has been demonstrated with enzyme activity experimentally.
